Organism: Phnomibacter ginsenosidimutans SB-02, genome GCF_009740285.1 (Bacteroidota); 1 of 1 orthologous groups of one pathway present.

- Eda, 2-keto-3-deoxy-6-phosphogluconate aldolase (COG0800; EC 4.1.2.14): GLV81_RS08485 (WP_157478484.1, 221 aa)

Pathway or system: Entner-Doudoroff pathway.
